EMBL GEMs Halolactibacillus alkaliphilus CGMCC 1 6843: Histidine metabolism
Organism: Halolactibacillus alkaliphilus CGMCC 1 6843
10 reactions and 9 genes.
The model file names no subsystems; reactions are grouped by the subsystem or pathway that their identifiers have in BiGG, VMH, KEGG or MetaCyc, so a group may be only a fragment of its pathway.

1. Allantoate amidinohydrolase  reversible, EC 3.5.3.4
   Allantoate + H2O <=> (-)-Ureidoglycolate + Urea  (cytosol)

2. Histidinol-phosphatase, EC 3.1.3.15
   H2O + L-Histidinol phosphate => L-Histidinol + Phosphate  (cytosol)
   Genes: WP_089800195.1

3. Histidinol dehydrogenase, EC 1.1.1.23
   H2O + L-Histidinol + 2 NAD+ => 3 H+ + L-Histidine + 2 NADH  (cytosol)
   Genes: WP_089800040.1

4. Phosphoribosylpyrophosphate synthetase, EC 2.7.6.1
   ATP + Alpha-D-Ribose 5-phosphate <=> AMP + H+ + 5-Phospho-alpha-D-ribose 1-diphosphate  (cytosol)
   Genes: WP_089803635.1

5. ATP phosphoribosyltransferase, EC 2.4.2.17
   ATP + 5-Phospho-alpha-D-ribose 1-diphosphate => Diphosphate + 1-(5-Phosphoribosyl)-ATP  (cytosol)
   Genes: WP_089800038.1

6. Phosphoribosyl-ATP pyrophosphatase, EC 3.6.1.31
   H2O + 1-(5-Phosphoribosyl)-ATP => H+ + Diphosphate + 1-(5-Phosphoribosyl)-AMP  (cytosol)
   Genes: WP_089800050.1

7. Phosphoribosyl-AMP cyclohydrolase, EC 3.5.4.19
   H2O + 1-(5-Phosphoribosyl)-AMP => 1-(5-Phosphoribosyl)-5-[(5-phosphoribosylamino)methylideneamino]imidazole-4-carboxamide  (cytosol)
   Genes: WP_089800050.1

8. 1-(5-phosphoribosyl)-5-[(5-phosphoribosylamino)methylideneamino)imidazole-4-carboxamide isomerase, EC 5.3.1.16
   1-(5-Phosphoribosyl)-5-[(5-phosphoribosylamino)methylideneamino]imidazole-4-carboxamide <=> 5-[(5-phospho-1-deoxyribulos-1-ylamino)methylideneamino]-1-(5-phosphoribosyl)imidazole-4-carboxamide  (cytosol)
   Genes: WP_089800046.1

9. Imidazole-glycerol-3-phosphate synthase, EC 4.1.3.-
   L-Glutamine + 5-[(5-phospho-1-deoxyribulos-1-ylamino)methylideneamino]-1-(5-phosphoribosyl)imidazole-4-carboxamide => 5-Amino-1-(5-Phospho-D-ribosyl)imidazole-4-carboxamide + D-erythro-1-(Imidazol-4-yl)glycerol 3-phosphate + L-Glutamate + H+  (cytosol)
   Genes: WP_089800048.1 or (WP_089800044.1 and WP_089800048.1)

10. Imidazoleglycerol-phosphate dehydratase, EC 4.2.1.19
   D-erythro-1-(Imidazol-4-yl)glycerol 3-phosphate => H2O + 3-(Imidazol-4-yl)-2-oxopropyl phosphate  (cytosol)
   Genes: WP_089800042.1